Organism: Amphritea atlantica JCM 14776, genome GCF_024347255.1 (Gammaproteobacteria); 7 of 8 orthologous groups of one pathway present.

- PlsC, 1-acyl-sn-glycerol-3-phosphate acyltransferase (COG0204; EC 2.3.1.51): OCU43_RS02535 (WP_091360649.1, 221 aa), OCU43_RS13580 (WP_091356150.1, 1152 aa), OCU43_RS19365 (WP_091360119.1, 192 aa), OCU43_RS20575 (WP_091361791.1, 269 aa), OCU43_RS20585 (WP_091361795.1, 374 aa)
- CdsA, CDP-diglyceride synthetase (COG0575; EC 2.7.7.41): OCU43_RS02645 (WP_091360611.1, 270 aa)
- Cls, Phosphatidylserine/phosphatidylglycerophosphate/cardiolipin synthase (COG1502; EC 2.7.8.8): OCU43_RS02210 (WP_175483615.1, 737 aa), OCU43_RS13755 (WP_091357100.1, 374 aa)
- Psd, Phosphatidylserine decarboxylase (COG0688; EC 4.1.1.65): OCU43_RS18865 (WP_091361214.1, 281 aa)
- PgsA, Phosphatidylglycerophosphate synthase (COG0558; EC 2.7.8.5): OCU43_RS02540 (WP_091360647.1, 213 aa), OCU43_RS11125 (WP_091358938.1, 182 aa)
- PgpA, Phosphatidylglycerophosphatase A (COG1267; EC 3.1.3.27): OCU43_RS01685 (WP_091354976.1, 157 aa)
- PgpB, Membrane-associated phospholipid phosphatase (COG0671; EC 3.1.3.27): OCU43_RS04765 (WP_091359715.1, 177 aa)
Not found in this genome: PlsB (COG2937)

Pathway or system: Phospholipid biosynthesis.
